Organism: Aquaticitalea lipolytica. Proteins placed by automatic annotation (unreviewed entries).

Sub-pathway: (R)-pantoate from 3-methyl-2-oxobutanoate
Step 1 of 2: 3-methyl-2-oxobutanoate hydroxymethyltransferase (EC 2.1.2.11). Genes: panB (GCM10011531_16490, A0A8J2TSB6)
  (6R)-5,10-methylene-5,6,7,8-tetrahydrofolate + 3-methyl-2-oxobutanoate + H2O = 2-dehydropantoate + (6S)-5,6,7,8-tetrahydrofolate [RHEA:11824]

Sub-pathway: beta-alanine from L-aspartate
Step 1 of 1: aspartate 1-decarboxylase (EC 4.1.1.11). Genes: panD (GCM10011531_11610, A0A8J2TPD1)
  L-aspartate + H(+) = beta-alanine + CO2 [RHEA:19497]

Sub-pathway: (R)-pantothenate from (R)-pantoate and beta-alanine
Step 1 of 1: pantoate--beta-alanine ligase (AMP-forming) (EC 6.3.2.1). Genes: panC (GCM10011531_11620, A0A8J2TQY0)
  (R)-pantoate + beta-alanine + ATP = (R)-pantothenate + AMP + diphosphate + H(+) [RHEA:10912]

Pathway: (R)-pantothenate biosynthesis (cofactor biosynthesis) in Aquaticitalea lipolytica.
